Organism: Klebsiella variicola 342, genome GCF_000019565.1 (Gammaproteobacteria); 8 of 8 orthologous groups of one pathway present.

- PlsB, Glycerol-3-phosphate O-acyltransferase (COG2937; EC 2.3.1.15): KPK_RS24875 (WP_008807307.1, 807 aa)
- PlsC, 1-acyl-sn-glycerol-3-phosphate acyltransferase (COG0204; EC 2.3.1.51): KPK_RS03330 (WP_008806505.1, 245 aa), KPK_RS04210 (WP_012540651.1, 719 aa), KPK_RS26180 (WP_012543291.1, 299 aa)
- CdsA, CDP-diglyceride synthetase (COG0575; EC 2.7.7.41): KPK_RS21555 (WP_008807353.1, 285 aa)
- Cls, Phosphatidylserine/phosphatidylglycerophosphate/cardiolipin synthase (COG1502; EC 2.7.8.8): KPK_RS05870 (WP_008803754.1, 451 aa), KPK_RS10155 (WP_008804416.1, 486 aa), KPK_RS17785 (WP_008805753.1, 414 aa), KPK_RS27865 (WP_041165539.1, 183 aa)
- Psd, Phosphatidylserine decarboxylase (COG0688; EC 4.1.1.65): KPK_RS24230 (WP_012543117.1, 320 aa)
- PgsA, Phosphatidylglycerophosphate synthase (COG0558; EC 2.7.8.5): KPK_RS09000 (WP_008804219.1, 182 aa), KPK_RS15375 (WP_012542089.1, 204 aa)
- PgpA, Phosphatidylglycerophosphatase A (COG1267; EC 3.1.3.27): KPK_RS20460 (WP_008805378.1, 167 aa)
- PgpB, Membrane-associated phospholipid phosphatase (COG0671; EC 3.1.3.27): KPK_RS01195 (WP_008806934.1, 423 aa), KPK_RS15055 (WP_008807789.1, 255 aa), KPK_RS15405 (WP_008807621.1, 248 aa), KPK_RS17485 (WP_012542354.1, 197 aa)

Pathway or system: Phospholipid biosynthesis.
